A KEGG organism pathway
Organism: Rubrobacter marinus (Prokaryotes > Bacteria > Actinomycetota > Rubrobacter)
Projected from a reference pathway through KEGG orthologs, so not all of it need apply to this organism.

Reactions:
* (S)-beta-Tyrosyl-[pcp] => (S)-3-Chloro-beta-tyrosyl-[pcp]. (S)-beta-Tyrosyl-[pcp] + FADH2 + Cl- + Oxygen + H+ <=> (S)-3-Chloro-beta-tyrosyl-[pcp] + FAD + 2 H2O (R11368, EC 1.14.19.-). Catalysed by flavin reductase: GBA65_08865.
* (R)-2-Aza-beta-tyrosyl-[pcp] => (R)-2-Aza-3-chloro-beta-tyrosyl-[pcp]. (R)-2-Aza-beta-tyrosyl-[pcp] + FADH2 + Cl- + Oxygen + H+ <=> (R)-2-Aza-3-chloro-beta-tyrosyl-[pcp] + FAD + 2 H2O (R11393, EC 1.14.19.-). Catalysed by flavin reductase: GBA65_08865.

The pathway described above: Biosynthesis of enediyne antibiotics - Rubrobacter marinus
KEGG pathway rmar01059
Class: Metabolism > Metabolism of terpenoids and polyketides

Enediyne natural products are potent antitumor antibiotics produced by a variety of Actinomycetes. Enediyne has a unique structure consisting of three building blocks: aromatic, sugar and enediyne core. The enediyne core contains two acetylenic groups conjugated to a double bond in a 9- or 10-membered ring, and it is synthesized by an iterative type I polyketide synthase and other tailoring proteins. The 10-membered enediyne such as calicheamicin also contains an allylic trisulfide group, which acts as a trigger for diradical formation. This diagram shows the biosynthesis of C-1027, maduropeptin, neocarzinostatin, kedarcidin and calicheamicin. Some aromatic moieties are synthesized via iterative type I polyketide synthases, and others are derived from chorismate and aromatic amino acids such as tyrosine and azatyrosine. Finally, the aromatic and sugar building blocks are attached to the enediyne core by acyltransferases, condensation enzymes and glucosyltransferases.
